Organism: Daucus carota
Source: MapMan bin assignment (PLAZA 5.0)

ATP sulfurylase (3):
DCAR_027249, DCAR_013858, DCAR_030691

Adenosine phosphosulfate kinase (2):
DCAR_013686, DCAR_010821

(phospho)adenosine phosphosulfate reductase (1):
DCAR_008162

MapMan bin: Nutrient uptake > sulfur assimilation > sulfate assimilation
Identifier: 25.2.1
Parent bin: Nutrient uptake > sulfur assimilation
Child terms with annotated genes: Nutrient uptake > sulfur assimilation > sulfate assimilation > ATP sulfurylase (APS) (3); Nutrient uptake > sulfur assimilation > sulfate assimilation > adenosine phosphosulfate kinase (APK) (2); Nutrient uptake > sulfur assimilation > sulfate assimilation > (phospho)adenosine phosphosulfate reductase (APR) (1)
